Teichoic acid biosynthesis - Mariprofundus ferrinatatus
KEGG pathway mfn00552
Organism: Mariprofundus ferrinatatus (Prokaryotes > Bacteria > other Pseudomonadota > Mariprofundus)
The steps and any description are KEGG's general ones. This genome's genes are matched to them by orthology.
Class: Metabolism > Glycan biosynthesis and metabolism

Teichoic acids (TAs) are a class of cell surface glycopolymers found in the cell wall of Gram-positive bacteria. They are anionic polymers consisting of glycerol phosphate (GroP) or ribitol phosphate (RboP) repeat units linked by phosphodiester bonds. There are two types of teichoic acids: wall teichoic acid (WTA), which is attached to peptidoglycan by a disaccharide linkage unit, and lipoteichoic acid (LTA), which is attached to the plasma membrane by the Glc-DAG anchor. The repat units of both WTA and LTA may further be modified by glycosyl residues and/or D-alanine esters, generating structural variations.

Reactions
di-trans,poly-cis-Undecaprenyl diphosphate => di-trans,poly-cis-Undecaprenyl phosphate. di-trans,poly-cis-Undecaprenyl diphosphate + H2O <=> di-trans,poly-cis-Undecaprenyl phosphate + Orthophosphate (R05627, EC 3.6.1.27). Catalysed by undecaprenyl-diphosphatase: Ga0123462_0077.
UDP-N-acetyl-D-glucosamine + di-trans,poly-cis-Undecaprenyl phosphate => N-Acetyl-alpha-D-glucosaminyl-diphospho-ditrans,octacis-undecaprenol. UDP-N-acetyl-D-glucosamine + di-trans,poly-cis-Undecaprenyl phosphate <=> N-Acetyl-alpha-D-glucosaminyl-diphospho-ditrans,octacis-undecaprenol + UMP (R12859, EC 2.7.8.33). Catalysed by UDP-GlcNAc:undecaprenyl-phosphate/decaprenyl-phosphate GlcNAc-1-phosphate transferase: Ga0123462_1118.

Compounds on the reference map, across all species
UDP-N-acetyl-alpha-D-glucosamine; Choline; D-Alanine; CDP-choline; Phosphatidylglycerol; CDP-glycerol; Choline phosphate; 1,2-Diacyl-sn-glycerol; CDP-ribitol; di-trans,poly-cis-Undecaprenyl diphosphate; UDP-2-acetamido-4-dehydro-2,6-dideoxyglucose; di-trans,poly-cis-Undecaprenyl phosphate; N-Acetyl-beta-D-mannosaminyl-(1->4)-N-acetyl-alpha-D-glucosaminyl-diphospho-ditrans,octacis-undecaprenol; UDP-D-glucose; UDP-D-galactose; UDP-N-acetyl-D-glucosamine; UDP-N-acetyl-D-galactosamine; UDP-N-acetyl-D-mannosamine; beta-GlcNAc-P-undecaprenol; N-Acetyl-alpha-D-glucosaminyl-diphospho-ditrans,octacis-undecaprenol; 4-O-[(2R)-1-Glycerophospho]-N-acetyl-beta-D-mannosaminyl-(1->4)-N-acetyl-alpha-D-glucosaminyl-diphospho-ditrans,octacis-undecaprenol; PolyGroP-WTA; alpha-Glycosylated WTA; Und-PP-GlcNAc-ManNAc-GroP-RboP; PolyRboP-WTA; beta-Glycosylated WTA; (Ala)1 (Glc)1 (GlcNAc)1 (Gro)1 (ManNAc)1 (Rib-ol)2 (*)1 (P)3 (PP-Und)1; (GlcNAc)1 (Gro)2 (ManNAc)1 (P)2 (PP-Und)1; (GlcNAc)1 (Gro)2 (ManNAc)1 (Rib-ol)1 (*)1 (P)3 (PP-Und)1; alpha-O-GlcNAcylated WTA; (Ala)1 (GlcNAc)2 (Gro)2 (ManNAc)1 (Rib-ol)1 (*)1 (P)3 (PP-Und)1; beta-O-GlcNAcylated WTA; (Ala)1 (GlcNAc)2 (Gro)2 (ManNAc)1 (Rib-ol)1 (*)1 (P)3 (PP-Und)1; (GlcNAc)2 (Gro)2 (ManNAc)1 (Rib-ol)1 (*)1 (P)3 (PP-Und)1; (Ala)1 (GlcNAc)2 (Gro)2 (ManNAc)1 (Rib-ol)1 (*)1 (P)3 (PP-Und)1; (Ala)1 (Glc)1 (GlcNAc)1 (Gro)2 (ManNAc)1 (*)1 (P)2 (PP-Und)1; beta-Glc-DAG; Glc2-DAG; GroP-Glc2DAG; Polyglycerolphosphate lipoteichoic acid; (DAG)1 (Glc)2 (GlcNAc)1 (Gro)2 (*)1 (P)2; (Ala)1 (DAG)1 (Glc)2 (GlcNAc)1 (Gro)2 (*)1 (P)2; alpha-Glc-DAG; GalGlc-DAG; GroP-Gal-Glc-DAG; Polyglycerolphosphate lipoteichoic acid; Und-P-Gal; (DAG)1 (Gal)2 (Glc)1 (Gro)2 (*)1 (P)2; (Ala)1 (DAG)1 (Gal)2 (Glc)1 (Gro)2 (*)1 (P)2; UDP-AATGal; (FucNAc4N)1 (PP-Und)1; (FucNAc4N)1 (Glc)1 (PP-Und)1; (FucNAc4N)1 (Glc)1 (Rib-ol)1 (P)1 (PP-Und)1; (FucNAc4N)1 (GalNAc)1 (Glc)1 (Rib-ol)1 (P)1 (PP-Und)1; (FucNAc4N)1 (GalNAc)2 (Glc)1 (Rib-ol)1 (P)1 (PP-Und)1; (Cho)1 (FucNAc4N)1 (GalNAc)2 (Glc)1 (Rib-ol)1 (P)2 (PP-Und)1; (Cho)2 (FucNAc4N)1 (GalNAc)2 (Glc)1 (Rib-ol)1 (P)3 (PP-Und)1; (Cho)4 (FucNAc4N)2 (GalNAc)4 (Glc)2 (Rib-ol)2 (*)1 (P)6 (PP-Und)1; (Cho)4 (DAG)1 (FucNAc4N)2 (GalNAc)4 (Glc)3 (Rib-ol)2 (*)1 (P)6

Related pathways
Glycerolipid metabolism; Terpenoid backbone biosynthesis
